Organism: Beta vulgaris

Inferred computationally, by protein orthology, from the curated rice pathway; names of forms and residue numbers follow that pathway's proteins.

Steps, following the curated links (steps without a link are placed after those that make their inputs), forming a cycle whose starting point here is arbitrary:

Step 1. UTP--glucose-1-phosphate uridylyltransferase
PPi + UDP-Glc => G1P + UTP
Compartment: cytosol
Enzyme or catalyst: LOC104907700, UTP:glucose-1-phosphate uridylyltransferase activity (EC 2.7.7.9)
Where:
  UDP-Glc = UDP-alpha-D-glucose(2-)
  G1P = alpha-D-glucose 1-phosphate(2-)
Follows, from another pathway: Phosphoglucomutase
Next: step 3, step 2
Leads on, in another pathway, to: Phosphoglucomutase; Sucrose-phosphate synthase; Phosphoglucomutase (plastid stroma)

Step 2. UDP-glucose 4-epimerase
UDP-Gal => UDP-Glc
Compartment: cytosol
Enzyme or catalyst: UDP-glucose 4-epimerase, UDP-glucose 4-epimerase activity (EC 5.1.3.2)
Where:
  UDP-Gal = UDP-alpha-D-galactose(2-)
  UDP-glucose 4-epimerase = any of LOC104892324, LOC104892143
Next: step 3, step 1

Step 3. Sucrose synthase
Fru + UDP-Glc => Suc + UDP
Compartment: cytosol
Enzyme or catalyst: sucrose synthase, sucrose synthase activity (EC 2.4.1.13)
Where:
  Fru = D-fructose
  Suc = sucrose
  sucrose synthase = any of LOC104901675, SBSS1
Next: step 1

Step 4. Galactokinase
ATP + Gal => Gal1P + ADP
Compartment: cytosol
Enzyme or catalyst: LOC104887933, galactokinase activity (EC 2.7.1.6)
Where:
  Gal = aldehydo-D-galactose
  Gal1P = alpha-D-galactose 1-phosphate

Participating genes (6): LOC104887933, LOC104892143, LOC104892324, LOC104901675, LOC104907700, SBSS1

These steps make up the pathway: Galactose degradation II
Plant Reactome R-BVU-1119452; GO: beta-D-galactose catabolic process via UDP-galactose, Leloir pathway (GO:0033499)

Parent pathway: Carbohydrate metabolism